One subsystem of Naumovozyma_castellii (Yeast-Species-GEMs, models), a genome-scale metabolic model of Naumovozyma castellii: 24 reactions and 23 genes.

- CMP + H2O → cytidine + phosphate in the cytoplasm. 5'-nucleotidase (CMP) (EC 3.1.3.-), encoded by G0VF48_NAUCC or NCAS0F03810.
- H2O + IMP → inosine + phosphate in the cytoplasm. 5'-nucleotidase (IMP) (EC 3.1.3.99), encoded by G0VJ74_NAUCC.
- inosine + phosphate ⇌ alpha-D-ribose 1-phosphate(2-) + hypoxanthine in the cytoplasm. inosine phosphorylase (EC 2.4.2.1), encoded by G0VIQ5_NAUCC.
- guanosine + phosphate ⇌ alpha-D-ribose 1-phosphate(2-) + guanine in the cytoplasm. guanosine phosphorylase (EC 2.4.2.1), encoded by G0VIQ5_NAUCC.
- H2O + UMP → phosphate + uridine in the cytoplasm. 5'-nucleotidase (UMP) (EC 3.1.3.-), encoded by G0VF48_NAUCC or NCAS0F03810.
- H2O + uridine → D-ribose + uracil in the cytoplasm. uridine hydrolase (EC 3.2.2.3), encoded by G0V8G1_NAUCC.
- H2O + NAD → AMP + 2 H+ + NMN in the peroxisome. NAD diphosphatase (EC 3.6.1.22), encoded by G0VEK7_NAUCC.
- ATP + NAD → ADP + H+ + NADP(+) in the cytoplasm. NAD kinase (EC 2.7.1.23, 2.7.1.86), encoded by G0VHJ6_NAUCC or G0V8R0_NAUCC.
- H2O + NADP(+) + succinic semialdehyde → 2 H+ + NADPH + succinate in the cytoplasm. succinate-semialdehyde dehydrogenase (NADP) (EC 1.2.1.16), encoded by G0VFE9_NAUCC.
- ATP + NAD → ADP + H+ + NADP(+) in the mitochondrion. NAD kinase (EC 2.7.1.23, 2.7.1.86), encoded by G0VHJ6_NAUCC or G0VIT3_NAUCC or G0V8R0_NAUCC.
- H2O + NAD → ADP-ribose + H+ + nicotinamide in the nucleus. NAD nucleosidase nuclear (EC 3.5.1.-), encoded by G0VCX8_NAUCC or G0VHT7_NAUCC or NCAS0I02160 or G0VBR3_NAUCC or G0VKK3_NAUCC.
- ATP + deamido-NAD(+) + H2O + L-glutamine ⇌ AMP + diphosphate + H+ + L-glutamate + NAD in the nucleus. NAD synthase (EC 6.3.5.1), encoded by G0VIZ3_NAUCC.
- ATP + NADH → ADP + H+ + NADPH in the cytoplasm. NADH kinase (EC 2.7.1.23, 2.7.1.86), encoded by G0VHJ6_NAUCC or G0V8R0_NAUCC.
- ATP + NADH → ADP + H+ + NADPH in the mitochondrion. NADH kinase mitochondrial (EC 2.7.1.23, 2.7.1.86), encoded by G0VHJ6_NAUCC or G0VIT3_NAUCC or G0V8R0_NAUCC.
- H+ + nicotinate + PRPP → diphosphate + nicotinic acid D-ribonucleotide in the mitochondrion. NAPRtase (EC 6.3.4.21), encoded by G0VBC7_NAUCC or NCAS0C01440.
- ATP + H+ + NMN → diphosphate + NAD in the nucleus. nicotinamide-nucleotide adenylyltransferase (EC 2.7.7.1, 2.7.7.18), encoded by G0VKN1_NAUCC.
- nicotinamide ribose + phosphate → alpha-D-ribose 1-phosphate(2-) + H+ + nicotinamide in the cytoplasm. purine-nucleoside phosphorylase (EC 2.4.2.1, 2.4.2.28, 3.2.2.3), encoded by G0V8G1_NAUCC and G0VE66_NAUCC and G0VIQ5_NAUCC.
- H2O + nicotinamide → ammonium + nicotinate in the cytoplasm. nicotinamidase (EC 3.5.1.19), encoded by G0V5K8_NAUCC.
- H+ + nicotinate + PRPP → diphosphate + nicotinic acid D-ribonucleotide in the cytoplasm. NAPRtase (EC 6.3.4.21), encoded by G0VBC7_NAUCC or NCAS0C01440.
- ATP + H+ + nicotinic acid D-ribonucleotide → deamido-NAD(+) + diphosphate in the cytoplasm. nicotinate-nucleotide adenylyltransferase (EC 2.7.7.1, 2.7.7.18), encoded by G0VKN1_NAUCC.
- ATP + deamido-NAD(+) + H2O + L-glutamine → AMP + diphosphate + H+ + L-glutamate + NAD in the cytoplasm. NAD synthase (EC 6.3.5.1), encoded by G0VIZ3_NAUCC.
- guanosine + phosphate ⇌ alpha-D-ribose 1-phosphate(2-) + guanine in the mitochondrion. guanosine phosphorylase (EC 2.4.2.1), encoded by G0VIQ5_NAUCC.
- ATP + nicotinamide ribose → ADP + H+ + NMN in the cytoplasm. ribosylnicotinamide kinase (EC 2.7.1.173, 2.7.1.22), encoded by G0VI91_NAUCC.
- ATP + H+ + NMN → diphosphate + NAD in the cytoplasm. nicotinamide-nucleotide adenylyltransferase (EC 2.7.7.1, 2.7.7.18), encoded by G0VAV4_NAUCC or G0VKN1_NAUCC.

Subsystem: Nicotinate and nicotinamide metabolism